A KEGG organism pathway
Organism: Encephalitozoon hellem (Eukaryotes > Fungi > Fungi incertae sedis > Microsporidia)
The steps and any description are KEGG's general ones. This genome's genes are matched to them by orthology.

## Reactions
- Glycine => L-Serine. 5,10-Methylenetetrahydrofolate + Glycine + H2O <=> Tetrahydrofolate + L-Serine (R00945, EC 2.1.2.1). Catalysed by glycine hydroxymethyltransferase: EHEL_010060, EHEL_011330.
- Acetate => Acetyl-CoA. ATP + Acetate + CoA <=> AMP + Diphosphate + Acetyl-CoA (R00235, EC 6.2.1.1). Catalysed by acetyl-CoA synthetase: EHEL_050350.

Name of this pathway: Glyoxylate and dicarboxylate metabolism - Encephalitozoon hellem
KEGG pathway ehe00630
Class: Metabolism > Carbohydrate metabolism
